Purine nucleoside salvage in Rhizobium subbaraonis

Class: Purine metabolism. Proteins placed by automatic annotation (unreviewed entries).

Other members. Genes: SAMN05892877_108124 (A0A285UGU0)
